Organism: Selaginella moellendorffii
Source: MapMan bin assignment (PLAZA 5.0)

COMPASS trimethylation complex (5):
SMO119G0268 SMO145G0186 SMO171G0024 SMO353G0368 SMO361G0750

Class-I methyltransferase activities (10):
SMO200G0157 SMO196G0209 SMO140G0045 SMO147G0282 SMO334G0067 SMO143G0134 SMO116G0337 SMO338G0016 SMO347G0342 SMO111G0164

Class-II methyltransferase (5):
SMO117G0166, SMO116G0295, SMO203G0170, SMO367G0641, SMO196G0091

Class-III methyltransferase (10):
SMO356G0541, SMO347G0022, SMO364G0190, SMO167G0005, SMO356G0085, SMO361G0148, SMO361G0244, SMO135G0001, SMO365G0046, SMO143G0053

Class-IV methyltransferase (1):
SMO119G0002

Class-V methyltransferase (3):
SMO304G0132, SMO347G0523, SMO356G0604

AOD group demethylase activities (2):
SMO356G0625 SMO358G0563

JmjC group demethylase activities (11):
SMO361G0478, SMO351G0300, SMO339G0027, SMO118G0098, SMO147G0379, SMO361G0193, SMO361G0386, SMO356G0060, SMO141G0010, SMO117G0046, SMO364G0845

Reader activities (2):
SMO117G0211, SMO339G0017

MapMan bin: Chromatin organisation > post-translational histone modification > histone lysine methylation
Identifier: 12.3.3
Parent bin: Chromatin organisation > post-translational histone modification
Child terms with annotated genes: Chromatin organisation > post-translational histone modification > histone lysine methylation > COMPASS histone trimethylation complex (5); Chromatin organisation > post-translational histone modification > histone lysine methylation > class-I histone methyltransferase activities (10); Chromatin organisation > post-translational histone modification > histone lysine methylation > class-II histone methyltransferase (ASH) (5); Chromatin organisation > post-translational histone modification > histone lysine methylation > class-III histone methyltransferase (Trithorax) (10); Chromatin organisation > post-translational histone modification > histone lysine methylation > class-IV histone methyltransferase (ATXR) (1); Chromatin organisation > post-translational histone modification > histone lysine methylation > class-V histone methyltransferase (Suvar) (3); Chromatin organisation > post-translational histone modification > histone lysine methylation > AOD group histone demethylase activities (2); Chromatin organisation > post-translational histone modification > histone lysine methylation > JmjC group histone demethylase activities (11); Chromatin organisation > post-translational histone modification > histone lysine methylation > histone methylation reader activities (2)
